Organism: Nonomuraea aridisoli. Proteins placed by automatic annotation (unreviewed entries).

Sub-pathway: UDP from UMP (UMPK route)
Step 1 of 1: UMP kinase (EC 2.7.4.22). Genes: pyrH (C1J01_24875, A0A2W2DT52), pyrH (C1J01_21495, A0A2W2EUX0)
  UMP + ATP = UDP + ADP [RHEA:24400]

Sub-pathway: CTP from UDP
Step 2 of 2: CTP synthase (glutamine hydrolyzing) (EC 6.3.4.2). Genes: C1J01_29245 (A0A2W2DP58), C1J01_16125 (A0A2W2EMW0)
  UTP + L-glutamine + ATP + H2O = CTP + L-glutamate + ADP + phosphate + 2 H(+) [RHEA:26426]
Step 2 of 2: CTP synthase (glutamine hydrolyzing) (EC 6.3.4.2). Genes: pyrG (C1J01_24280, A0A2W2DTN2)
  UTP + L-glutamine + ATP + H2O = CTP + L-glutamate + ADP + phosphate + 2 H(+) [RHEA:26426]
  UTP + NH4(+) + ATP = CTP + ADP + phosphate + 2 H(+) [RHEA:16597]
  L-glutamine + H2O = L-glutamate + NH4(+) [RHEA:15889]

Pathway: CTP biosynthesis via de novo pathway (pyrimidine metabolism) in Nonomuraea aridisoli.
